Valine, leucine and isoleucine degradation - Pseudoalteromonas viridis
KEGG pathway pvb00280
Organism: Pseudoalteromonas viridis (Prokaryotes > Bacteria > other Gammaproteobacteria > Pseudoalteromonas)
Projected from a reference pathway through KEGG orthologs, so not all of it need apply to this organism.
Class: Metabolism > Amino acid metabolism

[Leucine degradation, leucine => acetoacetate + acetyl-CoA (module M00036, complete in this genome)]
1) L-Leucine <=> 4-Methyl-2-oxopentanoate. L-Leucine + 2-Oxoglutarate <=> 4-Methyl-2-oxopentanoate + L-Glutamate (R01090, EC 2.6.1.42). Catalysed by branched-chain amino acid aminotransferase: J5X90_03945, J5X90_06440.
2) 4-Methyl-2-oxopentanoate + Enzyme N6-(lipoyl)lysine => [Dihydrolipoyllysine-residue (2-methylpropanoyl)transferase] S-(3-methylbutanoyl)dihydrolipoyllysine. 4-Methyl-2-oxopentanoate + Thiamin diphosphate <=> 3-Methyl-1-hydroxybutyl-ThPP + CO2 (R07601, EC 1.2.4.4). Catalysed by 2-oxoisovalerate dehydrogenase E1 component subunit alpha: J5X90_14630; 2-oxoisovalerate dehydrogenase E1 component subunit beta: J5X90_14635. Then: 3-Methyl-1-hydroxybutyl-ThPP + Enzyme N6-(lipoyl)lysine <=> [Dihydrolipoyllysine-residue (2-methylpropanoyl)transferase] S-(3-methylbutanoyl)dihydrolipoyllysine + Thiamin diphosphate (R07602, EC 1.2.4.4). Catalysed by 2-oxoisovalerate dehydrogenase E1 component subunit alpha: J5X90_14630; 2-oxoisovalerate dehydrogenase E1 component subunit beta: J5X90_14635.
3) [Dihydrolipoyllysine-residue (2-methylpropanoyl)transferase] S-(3-methylbutanoyl)dihydrolipoyllysine => 3-Methylbutanoyl-CoA + Enzyme N6-(dihydrolipoyl)lysine. 3-Methylbutanoyl-CoA + Enzyme N6-(dihydrolipoyl)lysine <=> CoA + [Dihydrolipoyllysine-residue (2-methylpropanoyl)transferase] S-(3-methylbutanoyl)dihydrolipoyllysine (R04097, EC 2.3.1.168). Catalysed by 2-oxoisovalerate dehydrogenase E2 component (dihydrolipoyl transacylase): J5X90_14640.
4) Enzyme N6-(dihydrolipoyl)lysine => Enzyme N6-(lipoyl)lysine. Enzyme N6-(dihydrolipoyl)lysine + NAD+ <=> Enzyme N6-(lipoyl)lysine + NADH + H+ (R07618, EC 1.8.1.4). Catalysed by dihydrolipoyl dehydrogenase: lpdA (J5X90_01445), J5X90_19290.
5) From the product of step 3: 3-Methylbutanoyl-CoA => 3-Methylcrotonyl-CoA. 3-Methylbutanoyl-CoA + FAD <=> 3-Methylcrotonyl-CoA + FADH2 (R04095, EC 1.3.8.4). Catalysed by isovaleryl-CoA dehydrogenase: J5X90_16175.
6) 3-Methylcrotonyl-CoA => 3-Methylglutaconyl-CoA. ATP + 3-Methylcrotonyl-CoA + HCO3- <=> ADP + Orthophosphate + 3-Methylglutaconyl-CoA (R04138, EC 6.4.1.4). Catalysed by 3-methylcrotonyl-CoA carboxylase alpha subunit: J5X90_16190; 3-methylcrotonyl-CoA carboxylase beta subunit: J5X90_16180.
7) 3-Methylglutaconyl-CoA <=> (S)-3-Hydroxy-3-methylglutaryl-CoA. (S)-3-Hydroxy-3-methylglutaryl-CoA <=> 3-Methylglutaconyl-CoA + H2O (R02085, EC 4.2.1.18). Catalysed by methylglutaconyl-CoA hydratase: J5X90_16185.
8) (S)-3-Hydroxy-3-methylglutaryl-CoA => Acetoacetate. (S)-3-Hydroxy-3-methylglutaryl-CoA <=> Acetyl-CoA + Acetoacetate (R01360, EC 4.1.3.4). Catalysed by hydroxymethylglutaryl-CoA lyase: J5X90_16195.

[Further reactions]
* L-Leucine <=> 4-Methyl-2-oxopentanoate. L-Leucine + H2O + NAD+ <=> 4-Methyl-2-oxopentanoate + Ammonia + NADH + H+ (R01088, EC 1.4.1.9). Catalysed by leucine dehydrogenase: J5X90_16745.
* 3-Methyl-2-oxobutanoic acid + Thiamin diphosphate => 2-Methyl-1-hydroxypropyl-ThPP. 3-Methyl-2-oxobutanoic acid + Thiamin diphosphate <=> 2-Methyl-1-hydroxypropyl-ThPP + CO2 (R07599, EC 1.2.4.4). Catalysed by 2-oxoisovalerate dehydrogenase E1 component subunit alpha: J5X90_14630; 2-oxoisovalerate dehydrogenase E1 component subunit beta: J5X90_14635.
* 2-Methyl-1-hydroxypropyl-ThPP + Enzyme N6-(lipoyl)lysine <=> [Dihydrolipoyllysine-residue (2-methylpropanoyl)transferase] S-(2-methylpropanoyl)dihydrolipoyllysine + Thiamin diphosphate (R07600, EC 1.2.4.4). Catalysed by 2-oxoisovalerate dehydrogenase E1 component subunit alpha: J5X90_14630; 2-oxoisovalerate dehydrogenase E1 component subunit beta: J5X90_14635.
* (S)-3-Methyl-2-oxopentanoic acid + Thiamin diphosphate => 2-Methyl-1-hydroxybutyl-ThPP. (S)-3-Methyl-2-oxopentanoic acid + Thiamin diphosphate <=> 2-Methyl-1-hydroxybutyl-ThPP + CO2 (R07603, EC 1.2.4.4). Catalysed by 2-oxoisovalerate dehydrogenase E1 component subunit alpha: J5X90_14630; 2-oxoisovalerate dehydrogenase E1 component subunit beta: J5X90_14635.
* Enzyme N6-(lipoyl)lysine + 2-Methyl-1-hydroxybutyl-ThPP => [Dihydrolipoyllysine-residue (2-methylpropanoyl)transferase] S-(2-methylbutanoyl)dihydrolipoyllysine + Thiamin diphosphate. 2-Methyl-1-hydroxybutyl-ThPP + Enzyme N6-(lipoyl)lysine <=> [Dihydrolipoyllysine-residue (2-methylpropanoyl)transferase] S-(2-methylbutanoyl)dihydrolipoyllysine + Thiamin diphosphate (R07604, EC 1.2.4.4). Catalysed by 2-oxoisovalerate dehydrogenase E1 component subunit alpha: J5X90_14630; 2-oxoisovalerate dehydrogenase E1 component subunit beta: J5X90_14635.
* [Dihydrolipoyllysine-residue (2-methylpropanoyl)transferase] S-(2-methylbutanoyl)dihydrolipoyllysine => (S)-2-Methylbutanoyl-CoA + Enzyme N6-(dihydrolipoyl)lysine. (S)-2-Methylbutanoyl-CoA + Enzyme N6-(dihydrolipoyl)lysine <=> CoA + [Dihydrolipoyllysine-residue (2-methylpropanoyl)transferase] S-(2-methylbutanoyl)dihydrolipoyllysine (R03174, EC 2.3.1.168). Catalysed by 2-oxoisovalerate dehydrogenase E2 component (dihydrolipoyl transacylase): J5X90_14640.
* 2-Methylbut-2-enoyl-CoA => (2S,3S)-3-Hydroxy-2-methylbutanoyl-CoA. (2S,3S)-3-Hydroxy-2-methylbutanoyl-CoA <=> 2-Methylbut-2-enoyl-CoA + H2O (R04204, EC 4.2.1.17). Catalysed by 3-hydroxyacyl-CoA dehydrogenase / enoyl-CoA hydratase / 3-hydroxybutyryl-CoA epimerase: fadJ (J5X90_16940); 3-hydroxyacyl-CoA dehydrogenase / enoyl-CoA hydratase / 3-hydroxybutyryl-CoA epimerase / enoyl-CoA isomerase: fadB (J5X90_05555).
* (2S,3S)-3-Hydroxy-2-methylbutanoyl-CoA <=> 2-Methylacetoacetyl-CoA. (2S,3S)-3-Hydroxy-2-methylbutanoyl-CoA + NAD+ <=> 2-Methylacetoacetyl-CoA + NADH + H+ (R04203, EC 1.1.1.35). Catalysed by 3-hydroxyacyl-CoA dehydrogenase / enoyl-CoA hydratase / 3-hydroxybutyryl-CoA epimerase: fadJ; 3-hydroxyacyl-CoA dehydrogenase / enoyl-CoA hydratase / 3-hydroxybutyryl-CoA epimerase / enoyl-CoA isomerase: fadB.
* 2-Methylacetoacetyl-CoA => Propanoyl-CoA + Acetyl-CoA. Propanoyl-CoA + Acetyl-CoA <=> CoA + 2-Methylacetoacetyl-CoA (R00927, EC 2.3.1.16). Catalysed by acetyl-CoA acyltransferase: fadA (J5X90_05550), fadI (J5X90_16945).
* Acetyl-CoA <=> Acetoacetyl-CoA. 2 Acetyl-CoA <=> CoA + Acetoacetyl-CoA (R00238, EC 2.3.1.16, 2.3.1.9). Catalysed by acetyl-CoA C-acetyltransferase: J5X90_16165; acetyl-CoA acyltransferase: fadA, fadI.
* [Dihydrolipoyllysine-residue (2-methylpropanoyl)transferase] S-(2-methylpropanoyl)dihydrolipoyllysine => 2-Methylpropanoyl-CoA + Enzyme N6-(dihydrolipoyl)lysine. 2-Methylpropanoyl-CoA + Enzyme N6-(dihydrolipoyl)lysine <=> CoA + [Dihydrolipoyllysine-residue (2-methylpropanoyl)transferase] S-(2-methylpropanoyl)dihydrolipoyllysine (R02662, EC 2.3.1.168). Catalysed by 2-oxoisovalerate dehydrogenase E2 component (dihydrolipoyl transacylase): J5X90_14640.
* 2-Methylprop-2-enoyl-CoA => (S)-3-Hydroxyisobutyryl-CoA. 2-Methylprop-2-enoyl-CoA + H2O <=> (S)-3-Hydroxyisobutyryl-CoA (R04224, EC 4.2.1.17). Catalysed by 3-hydroxyacyl-CoA dehydrogenase / enoyl-CoA hydratase / 3-hydroxybutyryl-CoA epimerase: fadJ; 3-hydroxyacyl-CoA dehydrogenase / enoyl-CoA hydratase / 3-hydroxybutyryl-CoA epimerase / enoyl-CoA isomerase: fadB.
* (S)-3-Hydroxyisobutyrate <=> (S)-Methylmalonate semialdehyde. (S)-3-Hydroxyisobutyrate + NAD+ <=> (S)-Methylmalonate semialdehyde + NADH + H+ (R05066, EC 1.1.1.31). Catalysed by 3-hydroxyisobutyrate dehydrogenase: mmsB (J5X90_16140).
* 3-Methylcrotonyl-CoA <=> 3-Hydroxyisovaleryl-CoA. 3-Hydroxyisovaleryl-CoA <=> 3-Methylcrotonyl-CoA + H2O (R04137, EC 4.2.1.17). Catalysed by 3-hydroxyacyl-CoA dehydrogenase / enoyl-CoA hydratase / 3-hydroxybutyryl-CoA epimerase: fadJ; 3-hydroxyacyl-CoA dehydrogenase / enoyl-CoA hydratase / 3-hydroxybutyryl-CoA epimerase / enoyl-CoA isomerase: fadB.
* Acetoacetate <=> Acetoacetyl-CoA. Succinyl-CoA + Acetoacetate <=> Succinate + Acetoacetyl-CoA (R00410, EC 2.8.3.5). Catalysed by 3-oxoacid CoA-transferase subunit A: J5X90_16200; 3-oxoacid CoA-transferase subunit B: J5X90_16205.
* L-Valine <=> 3-Methyl-2-oxobutanoic acid. L-Valine + 2-Oxoglutarate <=> 3-Methyl-2-oxobutanoic acid + L-Glutamate (R01214, EC 2.6.1.42). Catalysed by branched-chain amino acid aminotransferase: J5X90_03945, J5X90_06440.
* L-Valine <=> 3-Methyl-2-oxobutanoic acid. L-Valine + H2O + NAD+ <=> 3-Methyl-2-oxobutanoic acid + Ammonia + NADH + H+ (R01434, EC 1.4.1.9). Catalysed by leucine dehydrogenase: J5X90_16745.
* 2-Methyl-3-oxopropanoate => Propanoyl-CoA. 2-Methyl-3-oxopropanoate + CoA + NAD+ <=> Propanoyl-CoA + CO2 + NADH + H+ (R00922, EC 1.2.1.27). Catalysed by malonate-semialdehyde dehydrogenase (acetylating) / methylmalonate-semialdehyde dehydrogenase: J5X90_16160.
* L-Isoleucine <=> (S)-3-Methyl-2-oxopentanoic acid. L-Isoleucine + 2-Oxoglutarate <=> (S)-3-Methyl-2-oxopentanoic acid + L-Glutamate (R02199, EC 2.6.1.42). Catalysed by branched-chain amino acid aminotransferase: J5X90_03945, J5X90_06440.

[Compounds on the reference map, across all species]
Acetyl-CoA; Thiamin diphosphate; Succinyl-CoA; Propanoyl-CoA; L-Leucine; 3-Methyl-2-oxobutanoic acid; Acetoacetate; L-Valine; 4-Methyl-2-oxopentanoate; Acetoacetyl-CoA; 2-Methyl-3-oxopropanoate; (S)-3-Hydroxy-3-methylglutaryl-CoA; L-Isoleucine; 2-Methylpropanoyl-CoA; (S)-3-Methyl-2-oxopentanoic acid; (S)-Methylmalonyl-CoA; (R)-3-Amino-2-methylpropanoate; (R)-Methylmalonyl-CoA; Methylmalonate; 3-Methylbutanoyl-CoA; 3-Methylcrotonyl-CoA; 3-Methylglutaconyl-CoA; L-3-Aminoisobutanoate; 2-Methylacetoacetyl-CoA; 2-Methylbut-2-enoyl-CoA; 2-Methylprop-2-enoyl-CoA; (2S,3S)-3-Hydroxy-2-methylbutanoyl-CoA; Branched chain fatty acid; 3-Hydroxyisovaleryl-CoA; (S)-3-Hydroxyisobutyryl-CoA; (S)-3-Hydroxyisobutyrate; (S)-Methylmalonate semialdehyde; Enzyme N6-(lipoyl)lysine; Enzyme N6-(dihydrolipoyl)lysine; 3-Methyl-1-hydroxybutyl-ThPP; [Dihydrolipoyllysine-residue (2-methylpropanoyl)transferase] S-(3-methylbutanoyl)dihydrolipoyllysine; 2-Methyl-1-hydroxypropyl-ThPP; [Dihydrolipoyllysine-residue (2-methylpropanoyl)transferase] S-(2-methylpropanoyl)dihydrolipoyllysine; 2-Methyl-1-hydroxybutyl-ThPP; [Dihydrolipoyllysine-residue (2-methylpropanoyl)transferase] S-(2-methylbutanoyl)dihydrolipoyllysine; (S)-2-Methylbutanoyl-CoA; 3-Hydroxyisovalerate

[Modules complete in this genome]
* Leucine degradation, leucine => acetoacetate + acetyl-CoA (M00036)

[Related pathways]
* Citrate cycle (TCA cycle); Pyrimidine metabolism; Valine, leucine and isoleucine biosynthesis; Propanoate metabolism; Terpenoid backbone biosynthesis
